Ascorbate and aldarate metabolism - Mycolicibacterium gilvum PYR-GCK
KEGG pathway mgi00053
Organism: Mycolicibacterium gilvum PYR-GCK (Prokaryotes > Bacteria > Actinomycetota > Mycolicibacterium)
Derived from the reference map by orthology, which does not show that the pathway is active here.
Class: Metabolism > Carbohydrate metabolism

[UDP-GlcA/GalA biosynthesis, UDP-Glc => UDP-GlcA => UDP-GalA (module M00999, complete in this genome)]
Step 1: UDP-glucose => UDP-glucuronate. UDP-glucose + H2O + 2 NAD+ <=> UDP-glucuronate + 2 NADH + 2 H+ (R00286, EC 1.1.1.22). Catalysed by UDPglucose 6-dehydrogenase: Mflv_0289.
Step 2: UDP-glucuronate <=> UDP-D-galacturonate (R01385, EC 5.1.3.6). Catalysed by UDP-glucuronate 4-epimerase: Mflv_2455.

[Further reactions]
  D-Glucuronolactone <=> D-Glucarate. D-Glucuronolactone + NAD+ + 2 H2O <=> D-Glucarate + NADH + H+ (R02957, EC 1.2.1.3). Catalysed by aldehyde dehydrogenase (NAD+): Mflv_0428, Mflv_0742, Mflv_1600, Mflv_1797, Mflv_2502, Mflv_4119, Mflv_4340, Mflv_4389.
  2,5-Dioxopentanoate <=> 2-Oxoglutarate. 2,5-Dioxopentanoate + NADP+ + H2O <=> 2-Oxoglutarate + NADPH + H+ (R00264, EC 1.2.1.3). Catalysed by aldehyde dehydrogenase (NAD+): Mflv_0428, Mflv_0742, Mflv_1600, Mflv_1797, Mflv_2502, Mflv_4119, Mflv_4340, Mflv_4389.

[Modules complete in this genome]
  UDP-GlcA/GalA biosynthesis, UDP-Glc => UDP-GlcA => UDP-GalA (M00999)
